Glutathione metabolism in Paraburkholderia phytofirmans PsJN

Class: Sulfur metabolism. Proteins placed by automatic annotation (unreviewed entries).

Member: gamma-glutamyltransferase (EC 2.3.2.2); glutathione gamma-glutamate hydrolase (EC 3.4.19.13). Genes: Bphyt_2827 (B2SZN3)
  an N-terminal (5-L-glutamyl)-[peptide] + an alpha-amino acid = 5-L-glutamyl amino acid + an N-terminal L-alpha-aminoacyl-[peptide] [RHEA:23904]
  glutathione + H2O = L-cysteinylglycine + L-glutamate [RHEA:28807]
  an S-substituted glutathione + H2O = an S-substituted L-cysteinylglycine + L-glutamate [RHEA:59468]
Member: gamma-glutamyltransferase (EC 2.3.2.2); glutathione gamma-glutamate hydrolase (EC 3.4.19.13). Genes: Bphyt_3315 (B2SYH1)
  an N-terminal (5-L-glutamyl)-[peptide] + an alpha-amino acid = 5-L-glutamyl amino acid + an N-terminal L-alpha-aminoacyl-[peptide] [RHEA:23904]
  an S-substituted glutathione + H2O = an S-substituted L-cysteinylglycine + L-glutamate [RHEA:59468]
  glutathione + H2O = L-cysteinylglycine + L-glutamate [RHEA:28807]
Member: glutathione gamma-glutamate hydrolase (EC 3.4.19.13); gamma-glutamyltransferase (EC 2.3.2.2). Genes: Bphyt_4301 (B2TF07)
  glutathione + H2O = L-cysteinylglycine + L-glutamate [RHEA:28807]
  an N-terminal (5-L-glutamyl)-[peptide] + an alpha-amino acid = 5-L-glutamyl amino acid + an N-terminal L-alpha-aminoacyl-[peptide] [RHEA:23904]
  an S-substituted glutathione + H2O = an S-substituted L-cysteinylglycine + L-glutamate [RHEA:59468]
